A KEGG organism pathway
Organism: Pectobacterium aquaticum (Prokaryotes > Bacteria > Enterobacteria > Pectobacterium)
The steps and any description are KEGG's general ones. This genome's genes are matched to them by orthology.

Reaction sequence 1:
1. D-Erythrose 4-phosphate <=> 4-Phospho-D-erythronate. D-Erythrose 4-phosphate + NAD+ + H2O <=> 4-Phospho-D-erythronate + NADH + H+ (R01825, EC 1.2.1.72). Catalysed by D-erythrose 4-phosphate dehydrogenase: epd (DMB82_0017685).
2. 4-Phospho-D-erythronate <=> 2-Oxo-3-hydroxy-4-phosphobutanoate. 4-Phospho-D-erythronate + NAD+ <=> 2-Oxo-3-hydroxy-4-phosphobutanoate + NADH + H+ (R04210, EC 1.1.1.290). Catalysed by erythronate-4-phosphate dehydrogenase: pdxB (DMB82_0007285).
3. 2-Oxo-3-hydroxy-4-phosphobutanoate <=> O-Phospho-4-hydroxy-L-threonine. O-Phospho-4-hydroxy-L-threonine + 2-Oxoglutarate <=> 2-Oxo-3-hydroxy-4-phosphobutanoate + L-Glutamate (R05085, EC 2.6.1.52). Catalysed by phosphoserine aminotransferase: serC (DMB82_0008930).
4. O-Phospho-4-hydroxy-L-threonine => 2-Amino-3-oxo-4-phosphonooxybutyrate. O-Phospho-4-hydroxy-L-threonine + NAD+ <=> 2-Amino-3-oxo-4-phosphonooxybutyrate + NADH + H+ (R05681, EC 1.1.1.262). Catalysed by 4-hydroxythreonine-4-phosphate dehydrogenase: pdxA (DMB82_0017365).
5. 2-Amino-3-oxo-4-phosphonooxybutyrate => 3-Amino-2-oxopropyl phosphate. 2-Amino-3-oxo-4-phosphonooxybutyrate <=> 3-Amino-2-oxopropyl phosphate + CO2 (R07406, EC 1.1.1.262). Catalysed by 4-hydroxythreonine-4-phosphate dehydrogenase: pdxA.
6. 3-Amino-2-oxopropyl phosphate => Pyridoxine phosphate. 3-Amino-2-oxopropyl phosphate + 1-Deoxy-D-xylulose 5-phosphate <=> Pyridoxine phosphate + Orthophosphate + 2 H2O (R05838, EC 2.6.99.2). Catalysed by pyridoxine 5-phosphate synthase: pdxJ (DMB82_0005930).
7. Pyridoxine phosphate => Pyridoxal phosphate. Pyridoxine phosphate + Oxygen <=> Hydrogen peroxide + Pyridoxal phosphate (R00278, EC 1.4.3.5). Catalysed by pyridoxamine 5'-phosphate oxidase: pdxH (DMB82_0009730).

Further reactions:
  O-Phospho-4-hydroxy-L-threonine => 4-Hydroxy-L-threonine. O-Phospho-4-hydroxy-L-threonine + H2O <=> 4-Hydroxy-L-threonine + Orthophosphate (R05086, EC 4.2.3.1). Catalysed by threonine synthase: thrC (DMB82_0017505).
  Pyridoxine <=> Pyridoxal. Pyridoxine + NADP+ <=> Pyridoxal + NADPH + H+ (R01708, EC 1.1.1.65). Catalysed by pyridoxine 4-dehydrogenase: DMB82_0006275.
  Pyridoxal => Pyridoxal phosphate. ATP + Pyridoxal <=> ADP + Pyridoxal phosphate (R00174, EC 2.7.1.35). Catalysed by pyridoxine kinase: pdxY (DMB82_0009740).
  Pyridoxal phosphate => Pyridoxal. Pyridoxal phosphate + H2O <=> Pyridoxal + Orthophosphate (R00173, EC 3.1.3.74). Catalysed by pyridoxal phosphatase: DMB82_0014030; sugar-phosphatase / pyridoxal phosphatase: yigL (DMB82_0019030).
  Pyridoxine <=> Pyridoxal. Pyridoxine + Oxygen <=> Pyridoxal + Hydrogen peroxide (R01711, EC 1.4.3.5). Catalysed by pyridoxamine 5'-phosphate oxidase: pdxH.
  Pyridoxine => Pyridoxine phosphate. ATP + Pyridoxine <=> ADP + Pyridoxine phosphate (R01909, EC 2.7.1.35). Catalysed by pyridoxine kinase: pdxY.
  Pyridoxine phosphate => Pyridoxine. Pyridoxine + Orthophosphate <=> Pyridoxine phosphate + H2O (R01911, EC 3.1.3.74). Catalysed by sugar-phosphatase / pyridoxal phosphatase: yigL.
  Pyridoxamine phosphate => Pyridoxal phosphate. Pyridoxamine phosphate + H2O + Oxygen <=> Pyridoxal phosphate + Ammonia + Hydrogen peroxide (R00277, EC 1.4.3.5). Catalysed by pyridoxamine 5'-phosphate oxidase: pdxH.
  Pyridoxamine <=> Pyridoxal. Pyridoxamine + H2O + Oxygen <=> Pyridoxal + Ammonia + Hydrogen peroxide (R01710, EC 1.4.3.5). Catalysed by pyridoxamine 5'-phosphate oxidase: pdxH.
  Pyridoxamine => Pyridoxamine phosphate. ATP + Pyridoxamine <=> ADP + Pyridoxamine phosphate (R02493, EC 2.7.1.35). Catalysed by pyridoxine kinase: pdxY.

The pathway described above: Vitamin B6 metabolism - Pectobacterium aquaticum
KEGG pathway paqu00750
Class: Metabolism > Metabolism of cofactors and vitamins

Modules complete in this genome:
  Pyridoxal phosphate biosynthesis, erythrose-4P => pyridoxal-P (M00124)
